Oxidative phosphorylation in Pseudovibrio denitrificans

Class: Energy metabolism. Proteins placed by automatic annotation (unreviewed entries).

Member: cytochrome-c oxidase (EC 7.1.1.9). Genes: SAMN05444141_105190 (A0A1I7C5C2), SAMN05444141_105400 (A0A1I7CBD0)
  4 Fe(II)-[cytochrome c] + O2 + 8 H(+)(in) = 4 Fe(III)-[cytochrome c] + 2 H2O + 4 H(+)(out) [RHEA:11436]
Other members. Genes: SAMN05444141_105403 (A0A1I7CBB4)
